Glyoxylate cycle in Klebsiella terrigena

Class: Carbohydrate metabolism. Proteins placed by automatic annotation (unreviewed entries).

Sub-pathway: (S)-malate from isocitrate
Step 2 of 2: malate synthase (EC 2.3.3.9). Genes: aceB (NCTC9997_05776, A0A7Z8ZGK2)
  glyoxylate + acetyl-CoA + H2O = (S)-malate + CoA + H(+) [RHEA:18181]
